A KEGG organism pathway
Organism: Heyndrickxia coagulans 2-6 (Prokaryotes > Bacteria > Bacilli > Heyndrickxia)
Projected from a reference pathway through KEGG orthologs, so not all of it need apply to this organism.

Reaction sequence 1:
1. Acetyl-CoA + Oxaloacetate <=> Citrate. Citrate + CoA <=> Acetyl-CoA + H2O + Oxaloacetate (R00351, EC 2.3.3.1, 2.3.3.5). Catalysed by citrate synthase: mmgD (BCO26_0545); 2-methylcitrate synthase: BCO26_1964.
2. Citrate <=> cis-Aconitate. Citrate <=> cis-Aconitate + H2O (R01325, EC 4.2.1.3). Catalysed by aconitate hydratase A / 2-methylisocitrate dehydratase: citB (BCO26_1352).
3. cis-Aconitate <=> Isocitrate. Isocitrate <=> cis-Aconitate + H2O (R01900, EC 4.2.1.3). Catalysed by aconitate hydratase A / 2-methylisocitrate dehydratase: citB.
4. Isocitrate => Glyoxylate. Isocitrate <=> Succinate + Glyoxylate (R00479, EC 4.1.3.1). Catalysed by isocitrate/methylisocitrate lyase: BCO26_2643.
5. Acetyl-CoA + Glyoxylate <=> (S)-Malate. (S)-Malate + CoA <=> Acetyl-CoA + H2O + Glyoxylate (R00472, EC 2.3.3.9). Catalysed by malate synthase: BCO26_2644.
6. (S)-Malate <=> Oxaloacetate. (S)-Malate + NAD+ <=> Oxaloacetate + NADH + H+ (R00342, EC 1.1.1.37). Catalysed by malate dehydrogenase: BCO26_1962.

Further reactions:
- Acetyl-CoA => Acetoacetyl-CoA. 2 Acetyl-CoA <=> CoA + Acetoacetyl-CoA (R00238, EC 2.3.1.9). Catalysed by acetyl-CoA C-acetyltransferase: BCO26_0198, mmgA (BCO26_2834).
- Glycolate + Oxygen <=> Glyoxylate + Hydrogen peroxide (R00475, EC 1.1.3.15). Catalysed by glycolate dehydrogenase FAD-linked subunit: BCO26_1768; glycolate dehydrogenase iron-sulfur subunit: BCO26_1767.
- Hydrogen peroxide => Oxygen. 2 Hydrogen peroxide <=> Oxygen + 2 H2O (R00009, EC 1.11.1.6). Catalysed by catalase: BCO26_2212, BCO26_2535.
- Glyoxylate + L-Glutamate => 2-Oxoglutarate + Glycine. Glycine + 2-Oxoglutarate <=> Glyoxylate + L-Glutamate (R00372, EC 2.6.1.-). Catalysed by 2-aminoadipate transaminase: BCO26_0475.
- Glyoxylate => Glycine. L-Alanine + Glyoxylate <=> Pyruvate + Glycine (R00369, EC 2.6.1.-). Catalysed by 2-aminoadipate transaminase: BCO26_0475.
- Glycine => L-Serine. 5,10-Methylenetetrahydrofolate + Glycine + H2O <=> Tetrahydrofolate + L-Serine (R00945, EC 2.1.2.1). Catalysed by glycine hydroxymethyltransferase: BCO26_2802.
- Hydroxypyruvate => D-Glycerate. D-Glycerate + NAD+ <=> Hydroxypyruvate + NADH + H+ (R01388, EC 1.1.1.81). Catalysed by glyoxylate/hydroxypyruvate/2-ketogluconate reductase: BCO26_0201.
- Hydroxypyruvate => D-Glycerate. D-Glycerate + NADP+ <=> Hydroxypyruvate + NADPH + H+ (R01392, EC 1.1.1.79, 1.1.1.81). Catalysed by glyoxylate/hydroxypyruvate/2-ketogluconate reductase: BCO26_0201.
- Glycine => Ammonia. Glycine + Tetrahydrofolate + NAD+ <=> 5,10-Methylenetetrahydrofolate + Ammonia + CO2 + NADH + H+ (R01221, EC 1.4.1.27). Catalysed by glycine cleavage system P protein (glycine dehydrogenase) subunit 1: yqhJ (BCO26_1683); glycine cleavage system P protein (glycine dehydrogenase) subunit 2: BCO26_1682; dihydrolipoyl dehydrogenase: pdhD (BCO26_0965), acoL (BCO26_1409), BCO26_1640; glycine cleavage system T protein (aminomethyltransferase): BCO26_1684; glycine cleavage system H protein: gcvH (BCO26_2196).
- Formate <=> CO2. Formate + NAD+ <=> H+ + CO2 + NADH (R00519, EC 1.17.1.9). Catalysed by formate dehydrogenase major subunit: yrhE (BCO26_2008), yjgC (BCO26_2247).
- Glycolate <=> Glyoxylate. Glycolate + NADP+ <=> Glyoxylate + NADPH + H+ (R00465, EC 1.1.1.79). Catalysed by glyoxylate/hydroxypyruvate/2-ketogluconate reductase: BCO26_0201.
- Glycolate => Glyoxylate. Glycolate + Acceptor <=> Glyoxylate + Reduced acceptor (R00476, EC 1.1.99.14). Catalysed by glycolate dehydrogenase FAD-linked subunit: BCO26_1768; glycolate dehydrogenase iron-sulfur subunit: BCO26_1767.
- L-Glutamate => L-Glutamine. ATP + L-Glutamate + Ammonia <=> ADP + Orthophosphate + L-Glutamine (R00253, EC 6.3.1.2). Catalysed by glutamine synthetase: glnA (BCO26_1501).
- D-Glycerate => 2-Phospho-D-glycerate. D-Glycerate + ATP <=> 2-Phospho-D-glycerate + ADP (R08572, EC 2.7.1.165). Catalysed by glycerate 2-kinase: BCO26_2563.
- Acetate => Acetyl-CoA. ATP + Acetate + CoA <=> AMP + Diphosphate + Acetyl-CoA (R00235, EC 6.2.1.1). Catalysed by acetyl-CoA synthetase: BCO26_1992, acsA (BCO26_2022).
- meso-Tartaric acid <=> 2-Hydroxy-3-oxosuccinate. meso-Tartaric acid + NAD+ <=> 2-Hydroxy-3-oxosuccinate + NADH + H+ (R02545, EC 1.1.1.93). Catalysed by tartrate dehydrogenase/decarboxylase / D-malate dehydrogenase: BCO26_0480.
- (R,R)-Tartaric acid <=> 2-Hydroxy-3-oxosuccinate. (R,R)-Tartaric acid + NAD+ <=> 2-Hydroxy-3-oxosuccinate + NADH + H+ (R06180, EC 1.1.1.93). Catalysed by tartrate dehydrogenase/decarboxylase / D-malate dehydrogenase: BCO26_0480.

Compounds on the reference map, across all species:
Oxygen; CO2; Ammonia; Pyruvate; Acetyl-CoA; L-Glutamate; 2-Oxoglutarate; Hydrogen peroxide; Acetate; Oxaloacetate; Glycine; Succinate; Glyoxylate; L-Aspartate; Formate; L-Glutamine; L-Serine; Succinyl-CoA; Propanoyl-CoA; Glycerone phosphate; Butanoyl-CoA; (S)-Malate; Citrate; Glycolate; Hydroxypyruvate; 3-Phospho-D-glycerate; Oxalate; D-Glycerate; Glycolaldehyde; Isocitrate; Oxalyl-CoA; Acetoacetyl-CoA; cis-Aconitate; meso-Tartaric acid; 2-Phospho-D-glycerate; (S)-Methylmalonyl-CoA; Formyl-CoA; Crotonoyl-CoA; Pentanoyl-CoA; (R,R)-Tartaric acid; Dihydroxyfumarate; 2-Phosphoglycolate; 4-Hydroxy-2-oxoglutarate; 2-Hydroxy-3-oxopropanoate; D-Ribulose 1,5-bisphosphate; (R)-Methylmalonyl-CoA; Ethylene glycol; Mesaconate; 3-Ethylmalate; 3-Oxalomalate; 3-Propylmalate; Formyl phosphate; 2-Hydroxy-3-oxoadipate; 2-Hydroxy-3-oxosuccinate; trans-2,3-Epoxysuccinate; (R)-3-Hydroxybutanoyl-CoA; L-threo-3-Methylaspartate; L-Malyl-CoA; Iminoaspartate; L-erythro-3-Methylmalyl-CoA; 2-Methylfumaryl-CoA; N-Formylderivatives; (2S)-Ethylmalonyl-CoA; (2S)-Methylsuccinyl-CoA; D-erythro-3-Hydroxyaspartate; (2R)-Ethylmalonyl-CoA; D-Ribulose 1-phosphate

This pathway is Glyoxylate and dicarboxylate metabolism - Heyndrickxia coagulans 2-6.
KEGG pathway bck00630
Class: Metabolism > Carbohydrate metabolism

Modules complete in this genome:
- Glyoxylate cycle (M00012)
- Glycine cleavage system (M00621)

Related pathways:
- Glycolysis / Gluconeogenesis; Citrate cycle (TCA cycle); Pentose phosphate pathway; Ascorbate and aldarate metabolism; Fatty acid degradation; Purine metabolism; Alanine, aspartate and glutamate metabolism; Glycine, serine and threonine metabolism; Cysteine and methionine metabolism; Pyruvate metabolism; Carbon fixation by Calvin cycle; Vitamin B6 metabolism; Nitrogen metabolism
